IMP biosynthesis via salvage pathway in Primorskyibacter flagellatus

Class: Purine metabolism. Proteins placed by automatic annotation (unreviewed entries).

Sub-pathway: IMP from hypoxanthine
Step 1 of 1: hypoxanthine phosphoribosyltransferase (EC 2.4.2.8). Genes: SAMN06295998_104234 (A0A1W2BPQ8)
  GMP + diphosphate = guanine + 5-phospho-alpha-D-ribose 1-diphosphate [RHEA:25424]
  IMP + diphosphate = hypoxanthine + 5-phospho-alpha-D-ribose 1-diphosphate [RHEA:17973]
